O-Antigen repeat unit biosynthesis - Bisgaardia hudsonensis
KEGG pathway bhud00542
Organism: Bisgaardia hudsonensis (Prokaryotes > Bacteria > other Gammaproteobacteria > Bisgaardia)
Genes are placed on KEGG's reference pathway by orthology. The organism may not use every step.
Class: Metabolism > Glycan biosynthesis and metabolism

[Genes]
- A6A11_06525: undecaprenyl-phosphate alpha-N-acetylglucosaminyl 1-phosphate transferase [K02851; EC 2.7.8.33, 2.7.8.35]
